L-cysteine biosynthesis in Trichoderma asperellum CBS 433.97

Class: Amino-acid biosynthesis. Proteins placed by automatic annotation (unreviewed entries).

Sub-pathway: L-cysteine from L-homocysteine and L-serine
Step 1 of 2: cystathionine beta-synthase (EC 4.2.1.22). Genes: M441DRAFT_128480 (A0A2T3ZMI6)
  L-homocysteine + L-serine = L,L-cystathionine + H2O [RHEA:10112]
